# DNA replication - Eubacterium limosum
KEGG pathway elim03030
Organism: Eubacterium limosum (Prokaryotes > Bacteria > Clostridia > Eubacterium)
Derived from the reference map by orthology, which does not show that the pathway is active here.
Class: Genetic Information Processing > Replication and repair

[Genes]
  B2M23_12695: DNA polymerase III subunit epsilon [K02342; EC 2.7.7.7]
  B2M23_14060: DNA polymerase III subunit alpha [K02337; EC 2.7.7.7]
  polC (B2M23_15035): DNA polymerase III subunit alpha [K03763; EC 2.7.7.7]
  B2M23_11710: DNA polymerase III, subunit gamma and tau [K02343; EC 2.7.7.7]
  B2M23_02995: DNA polymerase III subunit delta' [K02341; EC 2.7.7.7]
  B2M23_08920: DNA polymerase III subunit delta [K02340; EC 2.7.7.7]
  B2M23_03190: DNA polymerase III subunit beta [K02338; EC 2.7.7.7]
  B2M23_03050: replicative DNA helicase [K02314; EC 5.6.2.3]
  B2M23_17020: DNA primase [K02316; EC 2.7.7.101]
  B2M23_03100: single-stranded DNA-binding protein [K03111]
  B2M23_11210: single-stranded DNA-binding protein [K03111]
  B2M23_16505: hypothetical protein [K03111]
  B2M23_14210: ribonuclease HI [K03469; EC 3.1.26.4]
  B2M23_20695: ribonuclease HII [K03470; EC 3.1.26.4]
  ligA (B2M23_12415): DNA ligase (NAD(+)) LigA [K01972; EC 6.5.1.2]
